Glycolysis in Calonectris borealis

Class: Carbohydrate degradation. Proteins placed by automatic annotation (unreviewed entries).

Sub-pathway: D-glyceraldehyde 3-phosphate and glycerone phosphate from D-glucose
Step 1 of 4: hexokinase (EC 2.7.1.1); glucokinase (EC 2.7.1.2). Genes: Hk2 (CALBOR_R11982, A0A7L3XHJ3), Hk1 (CALBOR_R11709, A0A7L3Y6T8), Gck (CALBOR_R12923, A0A7L3YBX5)
  D-glucose + ATP = D-glucose 6-phosphate + ADP + H(+) [RHEA:17825]
  a D-hexose + ATP = a D-hexose 6-phosphate + ADP + H(+) [RHEA:22740]
  D-fructose + ATP = D-fructose 6-phosphate + ADP + H(+) [RHEA:16125]
Step 1 of 4: hexokinase (EC 2.7.1.1); glucokinase (EC 2.7.1.2); mannokinase (EC 2.7.1.7). Genes: Hk3 (CALBOR_R07442, A0A7L3XJC6)
  D-glucose + ATP = D-glucose 6-phosphate + ADP + H(+) [RHEA:17825]
  a D-hexose + ATP = a D-hexose 6-phosphate + ADP + H(+) [RHEA:22740]
  D-fructose + ATP = D-fructose 6-phosphate + ADP + H(+) [RHEA:16125]
  D-mannose + ATP = D-mannose 6-phosphate + ADP + H(+) [RHEA:11028]
Step 2 of 4: glucose-6-phosphate isomerase (EC 5.3.1.9). Genes: Gpi (CALBOR_R12255, A0A7L3XKJ9)
  alpha-D-glucose 6-phosphate = beta-D-fructose 6-phosphate [RHEA:11816]
Step 3 of 4: 6-phosphofructokinase (EC 2.7.1.11). Genes: Pfkl (CALBOR_R08807, A0A7L3XGP2), Pfkm_0 (CALBOR_R12390, A0A7L3XTI0), Pfkm_1 (CALBOR_R02929, A0A7L3XZ62), Pfkp (CALBOR_R06117, A0A7L3Y3A7)
  beta-D-fructose 6-phosphate + ATP = beta-D-fructose 1,6-bisphosphate + ADP + H(+) [RHEA:16109]
Step 4 of 4: fructose-bisphosphate aldolase (EC 4.1.2.13). Genes: Aldob (CALBOR_R06112, A0A7L3X942), Aldoc (CALBOR_R04573, A0A7L3XG80)
  beta-D-fructose 1,6-bisphosphate = D-glyceraldehyde 3-phosphate + dihydroxyacetone phosphate [RHEA:14729]

Sub-pathway: D-glyceraldehyde 3-phosphate from glycerone phosphate
Step 1 of 1: triose-phosphate isomerase (EC 5.3.1.1); methylglyoxal synthase (EC 4.2.3.3). Genes: Tpi1 (CALBOR_R02886, A0A7L3X982)
  D-glyceraldehyde 3-phosphate = dihydroxyacetone phosphate [RHEA:18585]
  dihydroxyacetone phosphate = methylglyoxal + phosphate [RHEA:17937]

Sub-pathway: pyruvate from D-glyceraldehyde 3-phosphate
Step 2 of 5: phosphoglycerate kinase (EC 2.7.2.3). Genes: Pgk (CALBOR_R04557, A0A7L3XCM0)
  (2R)-3-phosphoglycerate + ATP = (2R)-3-phospho-glyceroyl phosphate + ADP [RHEA:14801]
Step 4 of 5: phosphopyruvate hydratase (EC 4.2.1.11). Genes: Eno4 (CALBOR_R11579, A0A7L3XB75), Eno3 (CALBOR_R02854, A0A7L3Y0D6), Eno1 (CALBOR_R13703, A0A7L3Y3E9)
  (2R)-2-phosphoglycerate = phosphoenolpyruvate + H2O [RHEA:10164]
Step 5 of 5: pyruvate kinase (EC 2.7.1.40). Genes: Pkm (CALBOR_R00806, A0A7L3XZ50)
  pyruvate + ATP = phosphoenolpyruvate + ADP + H(+) [RHEA:18157]

Not placed at a step:
Other members. Genes: Eno2 (CALBOR_R06416, A0A7L3Y661)
